L-cysteine biosynthesis in Adineta ricciae

Class: Amino-acid biosynthesis. Proteins placed by automatic annotation (unreviewed entries).

Sub-pathway: L-cysteine from L-homocysteine and L-serine
Step 1 of 2: cystathionine beta-synthase (EC 4.2.1.22). Genes: XAT740_LOCUS3603 (A0A813TFG4), XAT740_LOCUS14206 (A0A814I717)
  L-homocysteine + L-serine = L,L-cystathionine + H2O [RHEA:10112]

Not placed at a step:
Other members. Genes: XAT740_LOCUS5310 (A0A813VZ78), XAT740_LOCUS16435 (A0A814G7H8), XAT740_LOCUS25693 (A0A814Z789), XAT740_LOCUS40167 (A0A815U718), XAT740_LOCUS52612 (A0A816DFU8), XAT740_LOCUS63648 (A0A816HMB6)
